Organism: Spirodela polyrhiza
Source: MapMan bin assignment (MapMan store resource 545)

Glutamine-dependent synthetase (2):
spipo23g0036600, spipo2g0042500

L-asparaginase (2):
spipo5g0023900 spipo26g0000200

Aminotransaminase (1):
spipo3g0055400

Omega-amidase (1):
spipo4g0001600

MapMan bin: Amino acid metabolism > aspartate group amino acid biosynthesis > asparagine
Identifier: 4.2.1
Parent bin: Amino acid metabolism > aspartate group amino acid biosynthesis
Child terms with annotated genes: Amino acid metabolism > aspartate group amino acid biosynthesis > asparagine > glutamine-dependent asparagine synthetase (2); Amino acid metabolism > aspartate group amino acid biosynthesis > asparagine > L-asparaginase (2); Amino acid metabolism > aspartate group amino acid biosynthesis > asparagine > asparagine aminotransaminase (1); Amino acid metabolism > aspartate group amino acid biosynthesis > asparagine > omega-amidase (1)
